Cysteine Metabolism in Aquamicrobium aerolatum DSM 21857
Subsystem of EMBL GEMs Aquamicrobium aerolatum DSM 21857, a genome-scale metabolic model of Aquamicrobium aerolatum DSM 21857. It holds 10 reactions and 14 genes.
The model file names no subsystems; reactions are grouped by the subsystem or pathway that their identifiers have in BiGG, VMH, KEGG or MetaCyc, so a group may be only a fragment of its pathway.

1. Alanyl aminopeptidase (cys-gly) (AMPTASECG), EC 3.4.13.18
   Cys-Gly + H2O -> L-Cysteine + Glycine  (cytosol)
   Genes: WP_091519340.1 or WP_091521669.1 or WP_091524891.1

2. Cysteine synthase  Thiosulfate (AHSERL4), EC 2.5.1.47, 2.5.1.49, 4.2.99.8
   O-Acetyl-L-serine + Reduced thioredoxin + Thiosulfate <-> Acetate + L-Cysteine + H+ + Sulfite + Oxidized thioredoxin  (cytosol)

3. Cysteine Desulfhydrase (CYSDS), EC 4.4.1.8
   L-Cysteine + H2O -> Hydrogen sulfide + Ammonium + Pyruvate  (cytosol)
   Genes: WP_091521733.1 or WP_091523161.1

4. Cysteine synthase (CYSS), EC 2.5.1.65
   O-Acetyl-L-serine + Hydrogen sulfide -> Acetate + L-Cysteine + H+  (cytosol)
   Genes: WP_091524166.1 or WP_091524440.1

5. Sulfate adenyltransferase (SADT2), EC 2.7.7.4
   ATP + GTP + H2O + Sulfate -> Adenosine 5'-phosphosulfate + GDP + Phosphate + Diphosphate  (cytosol)
   Genes: WP_091519920.1

6. Adenylyl-sulfate kinase (ADSK), EC 2.7.1.25
   Adenosine 5'-phosphosulfate + ATP -> ADP + H+ + 3'-Phosphoadenylyl sulfate  (cytosol)

7. Phosphoadenylyl-sulfate reductase (thioredoxin) (PAPSR), EC 1.8.4.8
   3'-Phosphoadenylyl sulfate + Reduced thioredoxin -> 2 H+ + Adenosine 3',5'-bisphosphate + Sulfite + Oxidized thioredoxin  (cytosol)
   Genes: WP_091521978.1

8. 3',5'-bisphosphate nucleotidase (BPNT), EC 3.1.3.7
   H2O + Adenosine 3',5'-bisphosphate -> AMP + Phosphate  (cytosol)
   Genes: WP_091517833.1 or WP_091520339.1

9. Phosphoadenylyl-sulfate reductase (glutaredoxin) (PAPSR2), EC 1.8.4.8
   Glutaredoxin (reduced) + 3'-Phosphoadenylyl sulfate -> Glutaredoxin (oxidized) + 2 H+ + Adenosine 3',5'-bisphosphate + Sulfite  (cytosol)
   Genes: WP_091524056.1

10. Serine O-acetyltransferase (SERAT), EC 2.3.1.30
   Acetyl-CoA + L-Serine <-> O-Acetyl-L-serine + CoA  (cytosol)
   Genes: WP_091519765.1 or WP_091519944.1